A KEGG organism pathway
Organism: Cronobacter universalis (Prokaryotes > Bacteria > Enterobacteria > Cronobacter)
Derived from the reference map by orthology, which does not show that the pathway is active here.

## Reactions
- L-Aspartate => 4-Phospho-L-aspartate. ATP + L-Aspartate <=> ADP + 4-Phospho-L-aspartate (R00480, EC 2.7.2.4). Catalysed by aspartate kinase: AFK65_17710; bifunctional aspartokinase / homoserine dehydrogenase 1: thrA (AFK65_03225); bifunctional aspartokinase / homoserine dehydrogenase 2: metL (AFK65_00690).
- Sulfate => Adenylyl sulfate. ATP + Sulfate <=> Diphosphate + Adenylyl sulfate (R00529, EC 2.7.7.4). Catalysed by sulfate adenylyltransferase subunit 1: cysN (AFK65_15455); sulfate adenylyltransferase subunit 2: AFK65_15460.
- Pyruvate + L-Aspartate 4-semialdehyde => (2S,4S)-4-Hydroxy-2,3,4,5-tetrahydrodipicolinate. L-Aspartate 4-semialdehyde + Pyruvate <=> (2S,4S)-4-Hydroxy-2,3,4,5-tetrahydrodipicolinate + H2O (R10147, EC 4.3.3.7). Catalysed by 4-hydroxy-tetrahydrodipicolinate synthase: AFK65_14475, AFK65_20395.
- (2S,4S)-4-Hydroxy-2,3,4,5-tetrahydrodipicolinate => 2,3,4,5-Tetrahydrodipicolinate. 2,3,4,5-Tetrahydrodipicolinate + NAD+ + H2O <=> (2S,4S)-4-Hydroxy-2,3,4,5-tetrahydrodipicolinate + NADH + H+ (R04198, EC 1.17.1.8). Catalysed by 4-hydroxy-tetrahydrodipicolinate reductase: AFK65_03360.
- (2S,4S)-4-Hydroxy-2,3,4,5-tetrahydrodipicolinate => 2,3,4,5-Tetrahydrodipicolinate. 2,3,4,5-Tetrahydrodipicolinate + NADP+ + H2O <=> (2S,4S)-4-Hydroxy-2,3,4,5-tetrahydrodipicolinate + NADPH + H+ (R04199, EC 1.17.1.8). Catalysed by 4-hydroxy-tetrahydrodipicolinate reductase: AFK65_03360.

## Other genes on the map
- AFK65_18460: aspartate-semialdehyde dehydrogenase [K00133; EC 1.2.1.11]

## Compounds on the reference map, across all species
S-Adenosyl-L-methionine; Pyruvate; L-Aspartate; Sulfate; L-Arginine; L-Serine; L-Tyrosine; L-Threonine; Adenylyl sulfate; L-Aspartate 4-semialdehyde; Isonocardicin A; 3-(4-Hydroxyphenyl)pyruvate; Nocardicin E; Nocardicin A; 4-Phospho-L-aspartate; (S)-4-Hydroxymandelate; 4-Hydroxyphenylglyoxylate; 2,3,4,5-Tetrahydrodipicolinate; N-Acetyl-L-2-amino-6-oxopimelate; L-4-Hydroxyphenylglycine; SQ 26180; Nocardicin C; Isonocardicin C; Nocardicin G; (2S,4S)-4-Hydroxy-2,3,4,5-tetrahydrodipicolinate; C20911; C20912; C20913; C20914; C20915; C20916; Tabtoxin; Tabtoxinine-beta-lactam; Isotabtoxin; Tabtoxinine-delta-lactam; N1-Acetyl-tabtoxinine-beta-lactam; Sulfazecin; MM 42842; 3alpha-Hydroxy-3-aminoacylmonobactamic acid

The pathway described above: Monobactam biosynthesis - Cronobacter universalis
KEGG pathway cui00261
Class: Metabolism > Biosynthesis of other secondary metabolites

Monobactams are beta-lactam antibiotics containing a monocyclic beta-lactam nucleus, which is structurally different from penicillin and cephalosporin core structures with another fused ring. This diagram shows biosynthesis of nocardicin A, a naturally occurring monobactam, via the pentapeptide formed by condensation of L-4-hydroxyphenylglycine (L-pHPG), L-arginine and L-serine. Other naturally occurring monobactams are also shown but the biosynthetic pathway is not yet fully characterized. Sulfazecin and other 3-aminomonobactamic acid derivatives are derived from serine or threonine, and tabtoxinine-beta-lactam is a phytotoxin. Aztreonam, a synthetic monobactam originally isolated as SQ 26,180 from Chromobacterium violaceum, is the first clinically used monobactam.

## Related pathways
- Alanine, aspartate and glutamate metabolism; Glycine, serine and threonine metabolism; Lysine biosynthesis; Phenylalanine, tyrosine and tryptophan biosynthesis
